UDP-alpha-D-glucuronate biosynthesis in Streptomyces regalis

Class: Nucleotide-sugar biosynthesis. Proteins placed by automatic annotation (unreviewed entries).

Sub-pathway: UDP-alpha-D-glucuronate from UDP-alpha-D-glucose
Step 1 of 1: UDP-glucose 6-dehydrogenase (EC 1.1.1.22). Genes: ADL12_14985 (A0A0X3V4G9), ADL12_28410 (A0A101JLF5)
  UDP-alpha-D-glucose + 2 NAD(+) + H2O = UDP-alpha-D-glucuronate + 2 NADH + 3 H(+) [RHEA:23596]
